MapMan bin: Cell wall organisation > hemicellulose > arabinogalactan > modification
Species: Olea europaea
Database: MapMan bin assignment (PLAZA 5.0)
Identifier: 21.2.5.2
Parent bin: Cell wall organisation > hemicellulose > arabinogalactan
Child terms with annotated genes: Cell wall organisation > hemicellulose > arabinogalactan > modification > beta-1,3-galactosidase (GH43) (4)

Cell wall organisation > hemicellulose > arabinogalactan > modification > beta-1,3-galactosidase (GH43) (4):
- Oeu054197.1
- Oeu017643.1
- Oeu011987.2
- Oeu000281.1
